Pathway: Cell cycle - yeast - Fusarium vanettenii
KEGG pathway nhe04111
Organism: Fusarium vanettenii (Eukaryotes > Fungi > Ascomycetes > Sordariomycetes)
The steps and any description are KEGG's general ones. This genome's genes are matched to them by orthology.
Class: Cellular Processes > Cell growth and death

## Interactions and regulation (reference wiring, genes placed by orthology)
NECHADRAFT_31352 [TTK] activates NECHADRAFT_46006 [MAD1] by phosphorylation.
NECHADRAFT_46006 [MAD1] dissociates from the complex of NECHADRAFT_94638 [MAD2] + NECHADRAFT_98942 [CDC20].
The complex of NECHADRAFT_94638 [MAD2] + NECHADRAFT_98942 [CDC20] activates the complex of NECHADRAFT_94638 [MAD2] + NECHADRAFT_98942 [CDC20] + NECHADRAFT_99166 [BUB3].
The complex of NECHADRAFT_94638 [MAD2] + NECHADRAFT_98942 [CDC20] + NECHADRAFT_99166 [BUB3] inhibits the complex of NECHADRAFT_38283 [APC1] group (NECHADRAFT_38283 [APC1], NECHADRAFT_103124 [APC2], NECHADRAFT_46820 [APC3], NECHADRAFT_101327 [APC4], NECHADRAFT_92127 [APC5], NECHADRAFT_63655 [APC6], NECHADRAFT_48805 [APC8], NECHADRAFT_93339 [APC10], NECHADRAFT_9904 [APC11]) + NECHADRAFT_98942 [CDC20].
The complex of NECHADRAFT_38283 [APC1] group + NECHADRAFT_98942 [CDC20] inhibits NECHADRAFT_50794 [CDH1] by ubiquitination.
NECHADRAFT_98993 [HRAD1] binds NECHADRAFT_74780 [HRAD17].
The complex of NECHADRAFT_100118 [SKP1]/NECHADRAFT_103491 [CUL1]/NECHADRAFT_42915 [RBX1] + NECHADRAFT_105069 [CDC4]/NECHADRAFT_91496 [CDC4] inhibits NECHADRAFT_90042 [CDC6] by ubiquitination.
NECHADRAFT_90042 [CDC6] binds NECHADRAFT_30920 [ORC1] group (NECHADRAFT_30920 [ORC1], NECHADRAFT_48720 [ORC2], NECHADRAFT_30596 [ORC3], NECHADRAFT_90864 [ORC4], NECHADRAFT_57041 [ORC6]).
NECHADRAFT_30920 [ORC1] group binds NECHADRAFT_96242 [MCM5] group (NECHADRAFT_96242 [MCM5], NECHADRAFT_92685 [MCM7], NECHADRAFT_31306 [MCM4], NECHADRAFT_94654 [MCM2], NECHADRAFT_96804 [MCM3], NECHADRAFT_11060 [MCM6]).
The complex of NECHADRAFT_103041 [BUB1] + NECHADRAFT_99166 [BUB3] activates NECHADRAFT_98942 [CDC20] by phosphorylation.
NECHADRAFT_99166 [BUB3] activates the complex of NECHADRAFT_94638 [MAD2] + NECHADRAFT_98942 [CDC20] + NECHADRAFT_99166 [BUB3].
NECHADRAFT_104452 [MRC1] activates NECHADRAFT_86497 [RAD53]/NECHADRAFT_102269 [RAD53].
NECHADRAFT_86497 [RAD53]/NECHADRAFT_102269 [RAD53] activates NECHADRAFT_100063 [CHEK2]/NECHADRAFT_78163 [CHEK2] by phosphorylation.
NECHADRAFT_100063 [CHEK2]/NECHADRAFT_78163 [CHEK2] inhibits NECHADRAFT_49316 [RFX1_2_3], NECHADRAFT_99925 [SSN6] and TUP2101.
NECHADRAFT_86624 [CDC28]/NECHADRAFT_36680 [CDC28] activates NECHADRAFT_43756 [SWI6] by phosphorylation.
NECHADRAFT_86624 [CDC28]/NECHADRAFT_36680 [CDC28] acts indirectly on the complex of NECHADRAFT_46952 [PHO85] + NECHADRAFT_103692 [PCL1].
NECHADRAFT_86624 [CDC28]/NECHADRAFT_36680 [CDC28] activates NECHADRAFT_43756 [SWI6] by phosphorylation.
NECHADRAFT_86624 [CDC28]/NECHADRAFT_36680 [CDC28] activates NECHADRAFT_90042 [CDC6] by phosphorylation.
NECHADRAFT_74837 [MIH1] activates NECHADRAFT_86624 [CDC28]/NECHADRAFT_36680 [CDC28] by dephosphorylation.
NECHADRAFT_75623 [CKS1] binds NECHADRAFT_86624 [CDC28]/NECHADRAFT_36680 [CDC28].
NECHADRAFT_46823 [ESP1] inhibits the complex of CPC2104 + CPC2101 + NECHADRAFT_90127 [SCC1] + NECHADRAFT_84677 [STAG1_2].
NECHADRAFT_103121 [BUB2] inhibits NECHADRAFT_104949 [TEM1].
NECHADRAFT_58328 [CDC45] binds NECHADRAFT_96242 [MCM5] group.
The complex of NECHADRAFT_91312 [DBF4] + NECHADRAFT_4143 [CDC7] activates NECHADRAFT_96242 [MCM5] group by phosphorylation.
The complex of NECHADRAFT_100118 [SKP1]/NECHADRAFT_103491 [CUL1]/NECHADRAFT_42915 [RBX1] + NECHADRAFT_39192 [MET30] inhibits NECHADRAFT_69580 [SWE1] by ubiquitination.
NECHADRAFT_69580 [SWE1] inhibits the complex of NECHADRAFT_86624 [CDC28]/NECHADRAFT_36680 [CDC28] + NECHADRAFT_57194 [CLB2] by phosphorylation.
The complex of NECHADRAFT_86624 [CDC28]/NECHADRAFT_36680 [CDC28] + NECHADRAFT_57194 [CLB2] inhibits NECHADRAFT_38204 [SWI5] by phosphorylation.
NECHADRAFT_38204 [SWI5] induces expression of NECHADRAFT_46952 [PHO85].
The complex of NECHADRAFT_91959 [HSL1] + PRMT2102 inhibits NECHADRAFT_69580 [SWE1] by phosphorylation.
The complex of NECHADRAFT_38283 [APC1] group + NECHADRAFT_50794 [CDH1] inhibits NECHADRAFT_57194 [CLB2] by ubiquitination.
The complex of NECHADRAFT_36393 [DBF2] + NECHADRAFT_98881 [MOB1] activates NECHADRAFT_31540 [CDC14] by phosphorylation.
NECHADRAFT_31540 [CDC14] activates NECHADRAFT_50794 [CDH1] and NECHADRAFT_38204 [SWI5] by dephosphorylation.

## Genes
NECHADRAFT_86624: hypothetical protein [K04563; EC 2.7.11.22]
NECHADRAFT_36680: hypothetical protein [K04563; EC 2.7.11.22]
NECHADRAFT_43756: hypothetical protein [K06648]
NECHADRAFT_96711: hypothetical protein [K06647]
NECHADRAFT_90042: hypothetical protein [K02213]
NECHADRAFT_30920: hypothetical protein [K02603]
NECHADRAFT_48720: hypothetical protein [K02604]
NECHADRAFT_30596: hypothetical protein [K02605]
NECHADRAFT_90864: hypothetical protein [K02606]
NECHADRAFT_57041: hypothetical protein [K02608]
NECHADRAFT_94654: hypothetical protein [K02540; EC 5.6.2.3]
NECHADRAFT_96804: hypothetical protein [K02541; EC 5.6.2.3]
NECHADRAFT_31306: hypothetical protein [K02212; EC 5.6.2.3]
NECHADRAFT_96242: hypothetical protein [K02209; EC 5.6.2.3]
NECHADRAFT_11060: hypothetical protein [K02542; EC 5.6.2.3]
NECHADRAFT_92685: hypothetical protein [K02210; EC 5.6.2.3]
NECHADRAFT_4143: hypothetical protein [K02214; EC 2.7.11.1]
NECHADRAFT_91312: hypothetical protein [K02309]
NECHADRAFT_58328: hypothetical protein [K06628]
NECHADRAFT_99663: hypothetical protein [K12412]
FUS3 (NECHADRAFT_103967): hypothetical protein [K04371; EC 2.7.11.24]
NECHADRAFT_38283: hypothetical protein [K03348]
NECHADRAFT_103124: hypothetical protein [K03349]
NECHADRAFT_46820: hypothetical protein [K03350]
NECHADRAFT_101327: hypothetical protein [K03351]
NECHADRAFT_92127: hypothetical protein [K03352]
NECHADRAFT_63655: hypothetical protein [K03353]
NECHADRAFT_48805: hypothetical protein [K03355]
NECHADRAFT_93339: hypothetical protein [K03357]
NECHADRAFT_9904: hypothetical protein [K03358]
NECHADRAFT_98942: hypothetical protein [K03363]
NECHADRAFT_100118: hypothetical protein [K03094]
NECHADRAFT_103491: hypothetical protein [K03347]
NECHADRAFT_42915: hypothetical protein [K03868; EC 2.3.2.32]
NECHADRAFT_1288: hypothetical protein [K03360]
NECHADRAFT_105069: hypothetical protein [K03361]
NECHADRAFT_91496: hypothetical protein [K03361]
NECHADRAFT_103692: hypothetical protein [K06656]
NECHADRAFT_46952: hypothetical protein [K06655; EC 2.7.11.22]
NECHADRAFT_105272: hypothetical protein [K06659]
NECHADRAFT_31352: hypothetical protein [K08866; EC 2.7.12.1]
NECHADRAFT_46006: hypothetical protein [K06679]
NECHADRAFT_94638: hypothetical protein [K02537]
NECHADRAFT_103041: hypothetical protein [K02178; EC 2.7.11.1]
NECHADRAFT_99166: hypothetical protein [K02180]
NECHADRAFT_29794: hypothetical protein [K02216; EC 2.7.11.1]
NECHADRAFT_46823: hypothetical protein [K02365; EC 3.4.22.49]
NECHADRAFT_103036: hypothetical protein [K04354]
NECHADRAFT_58275: hypothetical protein [K04382; EC 3.1.3.16]
NECHADRAFT_105079: hypothetical protein [K03456]
NECHADRAFT_103121: hypothetical protein [K02179]
NECHADRAFT_104949: hypothetical protein [K06682]
NECHADRAFT_36393: hypothetical protein [K06684; EC 2.7.11.-]
NECHADRAFT_98881: hypothetical protein [K06685]
NECHADRAFT_31540: hypothetical protein [K06639; EC 3.1.3.16, 3.1.3.48]
NECHADRAFT_38204: hypothetical protein [K09202]
NECHADRAFT_50794: hypothetical protein [K03364]
NECHADRAFT_57194: hypothetical protein [K23469]
NECHADRAFT_74837: hypothetical protein [K02555; EC 3.1.3.48]
NECHADRAFT_75623: hypothetical protein [K02219]
NECHADRAFT_69580: hypothetical protein [K03114; EC 2.7.11.1]
NECHADRAFT_39192: hypothetical protein [K10259]
NECHADRAFT_41140: hypothetical protein [K18669; EC 2.7.12.1]
NECHADRAFT_91959: hypothetical protein [K02515; EC 2.7.11.-]
PRMT2102 (NECHADRAFT_40291): protein arginine N-methyltransferase [K02516; EC 2.1.1.320]
NECHADRAFT_98993: hypothetical protein [K02830; EC 3.1.11.2]
NECHADRAFT_74780: hypothetical protein [K06662]
NECHADRAFT_104452: hypothetical protein [K11272]
NECHADRAFT_86497: hypothetical protein [K02831; EC 2.7.11.-]
NECHADRAFT_102269: hypothetical protein [K02831; EC 2.7.11.-]
NECHADRAFT_100063: hypothetical protein [K06641; EC 2.7.11.1]
NECHADRAFT_78163: hypothetical protein [K06641; EC 2.7.11.1]
NECHADRAFT_49316: hypothetical protein [K09173]
NECHADRAFT_99925: hypothetical protein [K06665]
TUP2101 (NECHADRAFT_123180): chromatin associated protein [K06666]
CPC2101 (NECHADRAFT_122874): condensin complex component SMC1 [K06636]
CPC2104 (NECHADRAFT_38713): condensin complex component SMC3 [K06669]
NECHADRAFT_90127: hypothetical protein [K06670]
NECHADRAFT_84677: hypothetical protein [K06671]
NECHADRAFT_32977: hypothetical protein [K06672]
CPC2103 (NECHADRAFT_90946): condensin complex component SMC2 [K06674]
CPC2102 (NECHADRAFT_122550): condensin complex component SMC4 [K06675]
CPH2101 (NECHADRAFT_38790): hypothetical protein [K06676]
CPD2101 (NECHADRAFT_64883): condensin component [K06677]
CPG2101 (NECHADRAFT_10623): hypothetical protein [K06678]
